Organism: Chenopodium quinoa
Source: MapMan bin assignment (MapMan store resource 546)

Genes assigned to this bin (4):
aur62008141-ra, aur62009436-ra, aur62023116-ra, aur62028723-ra

MapMan bin: Protein biosynthesis > organelle machinery > mitochondrial ribosome biogenesis > small ribosomal subunit proteome > component mS81
Identifier: 17.6.1.3.31
Parent bin: Protein biosynthesis > organelle machinery > mitochondrial ribosome biogenesis > small ribosomal subunit proteome
